A KEGG organism pathway
Organism: Hymenobacter volaticus (Prokaryotes > Bacteria > Bacteroidota > Hymenobacter)
Derived from the reference map by orthology, which does not show that the pathway is active here.

## Reaction sequence 1 (genes listed for only part of it)
1. Phosphoenolpyruvate => (2R)-O-Phospho-3-sulfolactate. (2R)-O-Phospho-3-sulfolactate <=> Sulfite + Phosphoenolpyruvate (R07476, EC 4.4.1.19). Catalysed by phosphosulfolactate synthase: MUN86_19885.
2. (2R)-O-Phospho-3-sulfolactate => (2R)-3-Sulfolactate. (2R)-O-Phospho-3-sulfolactate + H2O <=> (2R)-3-Sulfolactate + Orthophosphate (R05789, EC 3.1.3.71). Catalysed by 2-phosphosulfolactate phosphatase: MUN86_17230.
3. (2R)-3-Sulfolactate => 3-Sulfopyruvate. (2R)-3-Sulfolactate + NAD+ <=> 3-Sulfopyruvate + NADH + H+ (R07136, EC 1.1.1.37). Catalysed by malate dehydrogenase: mdh (MUN86_05035).
4. 3-Sulfopyruvate => Sulfoacetaldehyde. Reaction R05774. No gene is listed for this step.
5. Sulfoacetaldehyde => Coenzyme M. Reaction R09153. No gene is listed for this step.

## Reaction sequence 2 (genes listed for only part of it)
1. 3-Phospho-D-glycerate => 3-Phosphonooxypyruvate. 3-Phospho-D-glycerate + NAD+ <=> 3-Phosphonooxypyruvate + NADH + H+ (R01513, EC 1.1.1.95). Catalysed by D-3-phosphoglycerate dehydrogenase / 2-oxoglutarate reductase: serA (MUN86_16660).
2. 3-Phosphonooxypyruvate => O-Phospho-L-serine. O-Phospho-L-serine + 2-Oxoglutarate <=> 3-Phosphonooxypyruvate + L-Glutamate (R04173, EC 2.6.1.52). Catalysed by phosphoserine aminotransferase: MUN86_07920.
3. O-Phospho-L-serine => L-Serine. Reaction R00582. No gene is listed for this step.

## Reaction sequence 3 (genes listed for only part of it)
1. Formaldehyde => Glycerone. Reaction R01440. No gene is listed for this step.
2. Glycerone => Glycerone phosphate. Reaction R01011. No gene is listed for this step.
3. Glycerone phosphate <=> D-Fructose 1,6-bisphosphate. D-Fructose 1,6-bisphosphate <=> Glycerone phosphate + D-Glyceraldehyde 3-phosphate (R01068, EC 4.1.2.13). Catalysed by fructose-bisphosphate aldolase, class II: fbaA (MUN86_03830).
4. D-Fructose 1,6-bisphosphate => D-Fructose 6-phosphate. D-Fructose 1,6-bisphosphate + H2O <=> D-Fructose 6-phosphate + Orthophosphate (R00762, EC 3.1.3.11). Catalysed by fructose-1,6-bisphosphatase I: fbp (MUN86_09925).

## Further reactions
  Glycine => L-Serine. 5,10-Methylenetetrahydrofolate + Glycine + H2O <=> Tetrahydrofolate + L-Serine (R00945, EC 2.1.2.1). Catalysed by glycine hydroxymethyltransferase: MUN86_22695.
  2-Phospho-D-glycerate <=> Phosphoenolpyruvate. 2-Phospho-D-glycerate <=> Phosphoenolpyruvate + H2O (R00658, EC 4.2.1.11). Catalysed by enolase 1/2/3: eno (MUN86_19215).
  Oxaloacetate => (S)-Malate. (S)-Malate + NAD+ <=> Oxaloacetate + NADH + H+ (R00342, EC 1.1.1.37). Catalysed by malate dehydrogenase: mdh.
  Acetate <=> Acetyl phosphate. ATP + Acetate <=> ADP + Acetyl phosphate (R00315, EC 2.7.2.1). Catalysed by acetate kinase: MUN86_22210.
  Acetyl phosphate <=> Acetyl-CoA. Acetyl-CoA + Orthophosphate <=> CoA + Acetyl phosphate (R00230, EC 2.3.1.8). Catalysed by phosphate acetyltransferase: pta (MUN86_22205).
  D-Fructose 6-phosphate => D-Fructose 1,6-bisphosphate. ATP + D-Fructose 6-phosphate <=> ADP + D-Fructose 1,6-bisphosphate (R00756, EC 2.7.1.11). Catalysed by 6-phosphofructokinase 2: MUN86_03305.
  L-Serine => 5,10-Methylenetetrahydromethanopterin. L-Serine + 5,6,7,8-Tetrahydromethanopterin <=> 5,10-Methylenetetrahydromethanopterin + Glycine + H2O (R09099, EC 2.1.2.1). Catalysed by glycine hydroxymethyltransferase: MUN86_22695.
  2-Phospho-D-glycerate <=> 3-Phospho-D-glycerate (R01518, EC 5.4.2.12). Catalysed by 2,3-bisphosphoglycerate-independent phosphoglycerate mutase: gpmI (MUN86_22340).

This pathway is Methane metabolism - Hymenobacter volaticus.
KEGG pathway hvl00680
Class: Metabolism > Energy metabolism
